A KEGG organism pathway
Organism: Nitrosomonas eutropha (Prokaryotes > Bacteria > Betaproteobacteria > Nitrosomonas)
Genes are placed on KEGG's reference pathway by orthology. The organism may not use every step.

Reaction sequence 1:
1) Acetyl-CoA <=> Acetyl phosphate. Acetyl-CoA + Orthophosphate <=> CoA + Acetyl phosphate (R00230, EC 2.3.1.8). Catalysed by phosphate acetyltransferase: Neut_1995.
2) Acetyl phosphate <=> Acetate. ATP + Acetate <=> ADP + Acetyl phosphate (R00315, EC 2.7.2.1). Catalysed by acetate kinase: Neut_2086.

Reaction sequence 2 (genes listed for only part of it):
1) Acetyl-CoA => Pyruvate. Reaction R01196 or R10866. No gene is listed for this step.
2) Pyruvate => Phosphoenolpyruvate. ATP + Pyruvate + H2O <=> AMP + Phosphoenolpyruvate + Orthophosphate (R00199, EC 2.7.9.2). Catalysed by pyruvate, water dikinase: Neut_0868.
3) Phosphoenolpyruvate => Oxaloacetate. Orthophosphate + Oxaloacetate <=> H2O + Phosphoenolpyruvate + CO2 (R00345, EC 4.1.1.31). Catalysed by phosphoenolpyruvate carboxylase: Neut_1036.
4) Oxaloacetate => (S)-Malate. (S)-Malate + NAD+ <=> Oxaloacetate + NADH + H+ (R00342, EC 1.1.1.37). Catalysed by malate dehydrogenase: Neut_1633.
5) (S)-Malate <=> Fumarate. (S)-Malate <=> Fumarate + H2O (R01082, EC 4.2.1.2). Catalysed by fumarate hydratase, class II: Neut_2124.
6) Fumarate <=> Succinate. Quinone + Succinate <=> Hydroquinone + Fumarate (R02164, EC 1.3.5.1). Catalysed by succinate dehydrogenase flavoprotein subunit: Neut_2486; succinate dehydrogenase iron-sulfur subunit: Neut_0863; succinate dehydrogenase cytochrome b subunit: Neut_2484; succinate dehydrogenase membrane anchor subunit: Neut_2485.
7) Succinate => Succinyl-CoA. ATP + Succinate + CoA <=> ADP + Orthophosphate + Succinyl-CoA (R00405, EC 6.2.1.5). Catalysed by succinyl-CoA synthetase alpha subunit: Neut_0221; succinyl-CoA synthetase beta subunit: Neut_0220.
8) Succinyl-CoA => 2-Oxoglutarate. Reaction R01197. No gene is listed for this step.
9) 2-Oxoglutarate => Isocitrate. Isocitrate + NADP+ <=> 2-Oxoglutarate + CO2 + NADPH + H+ (R00267, EC 1.1.1.42). Catalysed by isocitrate dehydrogenase: Neut_2045.
10) Isocitrate => cis-Aconitate. Isocitrate <=> cis-Aconitate + H2O (R01900, EC 4.2.1.3). Catalysed by aconitate hydratase: Neut_2457.
11) cis-Aconitate => Citrate. Citrate <=> cis-Aconitate + H2O (R01325, EC 4.2.1.3). Catalysed by aconitate hydratase: Neut_2457.
12) Citrate => (3S)-Citryl-CoA. Reaction R01322. No gene is listed for this step.
13) (3S)-Citryl-CoA => Oxaloacetate + Acetyl-CoA. Reaction R00354. No gene is listed for this step.

Further reactions:
* Acetyl-CoA => Malonyl-CoA. ATP + Acetyl-CoA + HCO3- <=> ADP + Orthophosphate + Malonyl-CoA (R00742, EC 6.4.1.2). Catalysed by acetyl-CoA carboxylase, biotin carboxylase subunit: Neut_1899; acetyl-CoA carboxylase carboxyl transferase subunit alpha: Neut_2398; acetyl-CoA carboxylase carboxyl transferase subunit beta: Neut_1154; acetyl-CoA carboxylase biotin carboxyl carrier protein: Neut_1900.
* L-Malyl-CoA <=> Acetyl-CoA + Glyoxylate (R00473, EC 4.1.3.24). Catalysed by malyl-CoA/(S)-citramalyl-CoA lyase: Neut_0607.
* Propanoyl-CoA => L-erythro-3-Methylmalyl-CoA. Propanoyl-CoA + Glyoxylate <=> L-erythro-3-Methylmalyl-CoA (R00934, EC 4.1.3.24). Catalysed by malyl-CoA/(S)-citramalyl-CoA lyase: Neut_0607.
* (3S)-Citramalyl-CoA <=> Acetyl-CoA + Pyruvate (R00237, EC 4.1.3.25). Catalysed by malyl-CoA/(S)-citramalyl-CoA lyase: Neut_0607.
* Acetoacetyl-CoA => Acetyl-CoA. 2 Acetyl-CoA <=> CoA + Acetoacetyl-CoA (R00238, EC 2.3.1.9). Catalysed by acetyl-CoA C-acetyltransferase: Neut_0610.
* 10-Formyltetrahydrofolate => 5,10-Methenyltetrahydrofolate. 5,10-Methenyltetrahydrofolate + H2O <=> 10-Formyltetrahydrofolate + H+ (R01655, EC 3.5.4.9). Catalysed by methylenetetrahydrofolate dehydrogenase (NADP+) / methenyltetrahydrofolate cyclohydrolase: Neut_1607.
* 5,10-Methenyltetrahydrofolate => 5,10-Methylenetetrahydrofolate. 5,10-Methylenetetrahydrofolate + NADP+ <=> 5,10-Methenyltetrahydrofolate + NADPH (R01220, EC 1.5.1.5). Catalysed by methylenetetrahydrofolate dehydrogenase (NADP+) / methenyltetrahydrofolate cyclohydrolase: Neut_1607.
* 5,10-Methylenetetrahydrofolate => 5-Methyltetrahydrofolate. 5-Methyltetrahydrofolate + NAD+ <=> 5,10-Methylenetetrahydrofolate + NADH + H+ (R07168, EC 1.5.1.54). Catalysed by methylenetetrahydrofolate reductase (NADH): Neut_1891.
* Acetate => Acetyl-CoA. ATP + Acetate + CoA <=> AMP + Diphosphate + Acetyl-CoA (R00235, EC 6.2.1.1). Catalysed by acetyl-CoA synthetase: Neut_1690.

This pathway is Carbon fixation pathways in prokaryotes - Nitrosomonas eutropha.
KEGG pathway net00720
Class: Metabolism > Energy metabolism

Carbon fixation is an important pathway for autotrophs living in various environments. Plants and cyanobacteria fix CO2 as organic compounds using solar energy mainly by the reductive pentose phosphate cycle (also called Calvin cycle, Calvin-Benson cycle, or Calvin-Benson-Bassham cycle). There are, at least, five additional carbon fixation pathways known to exist in autotrophic bacteria and archaea, which differ in reducing compounds, energy source, and oxygen sensitivity of enzymes. (i) The reductive citric acid cycle (Arnon-Buchanan cycle) is found in microaerophiles and anaerobes, such as green sulfur bacteria. In one complete turn of this cycle, four molecules of CO2 are fixed by the enzymes that are sensitive to oxygen, resulting in the production of one molecule of oxaloacetate, which is itself an intermediate of the cycle. (ii) The reductive acetyl-CoA pathway (Wood-Ljungdahl pathway) is found in strictly anaerobic bacteria and archaea (Proteobacteria, Planctomycetes, Spirochaetes, and Euryarchaeota), some of which are methane-forming. A bifunctional enzyme, carbon monoxide dehydrogenase/acetyl-CoA synthase, catalyzes the reactions from CO2 to CO and from CO2 to a methyl group, and then to generate acetyl-CoA. (iii) The 3-hydroxypropionate bicycle is found in some green non-sulphur bacteria of the family Chloroflexaceae. In one complete turn of this bicycle, three molecules of bicarbonate are converted into one molecule of pyruvate. In addition, this bicycle provides the secondary benefit of useful intermediates for biosynthesis: acetyl-CoA, glyoxylate, and succinyl-CoA. (iv) The hydroxypropionate-hydroxybutyrate cycle is found in aerobic Crenarchaeota, Acidianus, Metallosphaera, and Sulfolobales. Some of the intermediates and the carboxylation reactions are the same as in the 3-hydroxypropionate bicycle. One complete turn of this cycle generates two molecules of acetyl-CoA, one of which is reutilized in the the cycle and the other is removed for cell material biosynthesis. (v) The dicarboxylate-hydroxybutyrate cycle was named after its intermediates: succinate (a kind of dicarboxylate) and hydroxybutyrate. This cycle has been found only in Ignicoccus hospitals, a strictly anaerobic hyperthermophilic archaea. Recent genome study suggests that this cycle may exist in Desulfurococcales (to which Ignicoccus belongs) and Thermoproteales (a taxon close to the origin of archaea). The first half of the cycle, from acetyl-CoA to succinate-CoA, corresponds to the reductive citric acid cycle and the latter half of the cycle, from succinate-CoA to two molecules of acetyl-CoA, corresponds to the hydroxypropionate-hydroxybutyrate cycle.

Modules complete in this genome:
* Phosphate acetyltransferase-acetate kinase pathway, acetyl-CoA => acetate (M00579)
